Nucleotide interconversion in Actinomyces odontolyticus ATCC 17982
Subsystem of AGORA2 Actinomyces odontolyticus ATCC 17982, a genome-scale metabolic model of Actinomyces odontolyticus ATCC 17982, version 2.01. It holds 55 reactions and 27 genes.

reaction | equation | compartment | EC | gene rule | PMID
ADK1: Adenylate Kinase | AMP + ATP <-> 2 ADP | cytosol | 2.7.4.3 | 411466.7.290_17.peg | -
ADK2: adenylate kinase (Inorganic triphosphate) | AMP + triphosphate(5-) <-> ADP + Diphosphate | cytosol | 2.7.4.3 | 411466.7.peg.290 | -
ADK3: Adentylate Kinase (GTP) | AMP + GTP <-> ADP + GDP | cytosol | 2.7.4.10, 2.7.4.4 | 411466.7.290_17.peg | -
ADNCYC: Adenylate Cyclase | ATP -> 3,5-cyclic AMP(1-) + Diphosphate | cytosol | 4.6.1.1 | 411466.7.peg.125 or 411466.7.peg.754 | -
ADPRDP: ADPribose Diphosphatase | ADPribose + Water -> AMP + 2 proton + alpha-D-Ribose 5-phosphate | cytosol | 3.6.1.13 | 411466.7.peg.1104 | -
ADSS: Adenylosuccinate Synthase | L-aspartate + GTP + IMP -> N6-(1,2-Dicarboxyethyl)-AMP + GDP + 2 proton + hydrogenphosphate | cytosol | 6.3.4.4 | 411466.7.907.peg | -
BPNT: 3, 5-Bisphosphate Nucleotidase | Water + adenosine 3,5-bismonophosphate(4-) -> AMP + hydrogenphosphate | cytosol | 3.1.3.7, 3.1.3.97 | - | -
CYTK1: Cytidylate Kinase (CMP) | ATP + CMP <-> ADP + CDP | cytosol | 2.7.4.14, 2.7.4.25 | 411466.7.peg.1196 | -
ADK5: adenylate kinase (CTP) | AMP + CTP <-> ADP + CDP | cytosol | - | 411466.7.290_17.peg | -
NDPK3: Nucleoside-Diphosphate Kinase (ATP:CDP) | ATP + CDP <-> ADP + CTP | cytosol | 2.7.4.6 | 411466.7.peg.1338 | -
DCTPD2: dCTP deaminase | CTP + Water + proton -> Ammonium + UTP | cytosol | 3.5.4.13 | 411466.7.peg.471 | -
NDPK2: Nucleoside-Diphosphate Kinase (ATP:UDP) | ATP + UDP <-> ADP + UTP | cytosol | 2.7.4.6 | 411466.7.1338_16.peg | -
RNTR4: ribonucleoside-triphosphate reductase (UTP) | Reduced thioredoxin + UTP -> dUTP + Water + Oxidized thioredoxin | cytosol | 1.17.4.2 | 411466.7.peg.509 | -
ADK11: adenylate kinase (dUTP) | AMP + dUTP <-> ADP + dUDP | cytosol | - | 411466.7.290_17.peg | -
NDPK6: Nucleoside-Diphosphate Kinase (ATP:dUDP) | ATP + dUDP <-> ADP + dUTP | cytosol | 2.7.4.6 | 411466.7.peg.1338 | -
URIDK3: ATP:dUMP Phosphotransferase | ATP + dUMP <-> ADP + dUDP | cytosol | 3.2.1.18 | 411466.7.peg.1532 | -
UTPATPT: Uridine triphosphate:AMP phosphotransferase | AMP + UTP <-> ADP + UDP | cytosol | 2.7.4.10 | 411466.7.290_17.peg | -
RNTR3: ribonucleoside-triphosphate reductase (CTP) | CTP + Reduced thioredoxin -> dCTP + Water + Oxidized thioredoxin | cytosol | 1.17.4.2 | 411466.7.peg.509 | -
ADK8: adenylate kinase (dCTP) | AMP + dCTP <-> ADP + dCDP | cytosol | - | 411466.7.290_17.peg | -
CYTK2: Cytidylate Kinase (dCMP) | ATP + dCMP <-> ADP + dCDP | cytosol | 2.7.4.13, 2.7.4.14, 2.7.4.25 | 411466.7.peg.1196 | -
NDPK7: Nucleoside-Diphosphate Kinase (ATP:dCDP) | ATP + dCDP <-> ADP + dCTP | cytosol | 2.7.4.6 | 411466.7.peg.1338 | -
DCTPD: dCTP deaminase | dCTP + Water + proton -> dUTP + Ammonium | cytosol | 3.5.4.13 | 411466.7.peg.471 | -
RNDR3: Ribonucleoside-Diphosphate Reductase (CDP) | CDP + Reduced thioredoxin -> dCDP + Water + Oxidized thioredoxin | cytosol | 1.17.4.1 | 411466.7.peg.755 and 411466.7.peg.778 and 411466.7.peg.779 | -
DGK1: Deoxyguanylate Kinase (dGMP:ATP) | ATP + dGMP <-> ADP + dGDP | cytosol | 2.7.4.12, 2.7.4.13, 2.7.4.8 | 411466.7.peg.1167 | -
ADK9: adenylate kinase (dGTP) | AMP + dGTP <-> ADP + dGDP | cytosol | - | 411466.7.290_17.peg | -
NDPK5: Nucleoside-Diphosphate Kinase (ATP:dGDP) | ATP + dGDP <-> ADP + dGTP | cytosol | 2.7.4.6 | 411466.7.peg.1338 | -
DURIPP: Deoxyuridine Phosphorylase | Deoxyuridine + hydrogenphosphate <-> 2-Deoxy-D-ribose 1-phosphate + uracil | cytosol | 2.4.2.1, 2.4.2.2, 2.4.2.3, 2.4.2.4 | 411466.7.peg.1723 or 411466.7.peg.232 | -
IMPD: IMP Dehydrogenase | Water + IMP + Nicotinamide adenine dinucleotide -> proton + Nicotinamide adenine dinucleotide - reduced + Xanthosine 5-phosphate | cytosol | 1.1.1.205 | 411466.7.1995_19.peg | -
GMPS2: GMP Synthase | ATP + L-glutamine + Water + Xanthosine 5-phosphate -> AMP + L-glutamate + GMP + 2 proton + Diphosphate | cytosol | 6.3.5.2 | 411466.7.242_18.peg or 411466.7.245_17.peg | -
GK1: Guanylate Kinase (GMP:ATP) | ATP + GMP <-> ADP + GDP | cytosol | 2.7.4.8 | 411466.7.peg.1167 | -
GK2: guanylate kinase (GMPdATP) | dATP + GMP <-> dADP + GDP | cytosol | 2.7.4.8 | 411466.7.peg.1167 | -
ADK7: adenylate kinase (dATP) | AMP + dATP <-> ADP + dADP | cytosol | - | 411466.7.290_17.peg | -
NDPK8: Nucleoside-Diphosphate Kinase (ATP:dADP) | ATP + dADP <-> ADP + dATP | cytosol | 2.7.4.6 | 411466.7.peg.1338 | -
r0345: ATP:AMP Phosphotransferase Ec:2.7.4.11 | ATP + dAMP(2-) <-> ADP + dADP | cytosol | 2.7.4.11 | 411466.7.peg.290 | -
NTD9: 5-Nucleotidase (GMP) | GMP + Water -> Guanosine + hydrogenphosphate | cytosol | 3.1.3.5 | 411466.7.peg.240 or 411466.7.peg.694 | -
NTD10: 5-Nucleotidase (XMP) | Water + Xanthosine 5-phosphate -> hydrogenphosphate + xanthosine | cytosol | 3.1.3.5 | 411466.7.peg.240 or 411466.7.peg.694 | -
PUNP7: Purine-Nucleoside Phosphorylase (Xanthosine) | hydrogenphosphate + xanthosine <-> alpha-D-Ribose 1-phosphate + Xanthine | cytosol | 2.4.2.-, 2.4.2.1 | 411466.7.peg.1723 or 411466.7.peg.232 | -
PUNP1: Purine-Nucleoside Phosphorylase (Adenosine) | Adenosine + hydrogenphosphate <-> Adenine + alpha-D-Ribose 1-phosphate | cytosol | 2.4.2.1 | 411466.7.peg.1723 or 411466.7.peg.232 | -
NDPK1: Nucleoside-Diphosphate Kinase (ATP:GDP) | ATP + GDP <-> ADP + GTP | cytosol | 2.7.4.6 | 411466.7.peg.1338 | -
NTD6: 5-Nucleotidase (dAMP) | dAMP(2-) + Water -> 2-deoxyadenosine + hydrogenphosphate | cytosol | 3.1.3.5, 3.1.3.89 | 411466.7.peg.240 or 411466.7.peg.694 | -
DADA: Deoxyadenosine Deaminase | 2-deoxyadenosine + Water + proton -> Deoxyinosine + Ammonium | cytosol | 3.5.4.4 | 411466.7.peg.1063 or 411466.7.peg.1660 | -
NTD7: 5-Nucleotidase (AMP) | AMP + Water -> Adenosine + hydrogenphosphate | cytosol | 3.1.3.5 | 411466.7.peg.240 or 411466.7.peg.694 | -
NTD8: 5-Nucleotidase (dGMP) | dGMP + Water -> Deoxyguanosine + hydrogenphosphate | cytosol | 3.1.3.5, 3.1.3.89 | 411466.7.peg.240 or 411466.7.peg.694 | -
RNDR1: Ribonucleoside-Diphosphate Reductase (ADP) | ADP + Reduced thioredoxin -> dADP + Water + Oxidized thioredoxin | cytosol | 1.17.4.1 | 411466.7.peg.755 and 411466.7.peg.778 and 411466.7.peg.779 | -
RNDR2: Ribonucleoside-Diphosphate Reductase (GDP) | GDP + Reduced thioredoxin -> dGDP + Water + Oxidized thioredoxin | cytosol | 1.17.4.1 | 411466.7.peg.755 and 411466.7.peg.778 and 411466.7.peg.779 | -
RNDR4: Ribonucleoside-Diphosphate Reductase (UDP) | Reduced thioredoxin + UDP -> dUDP + Water + Oxidized thioredoxin | cytosol | 1.17.4.1 | 411466.7.peg.755 and 411466.7.peg.778 and 411466.7.peg.779 | -
RNTR1: ribonucleoside-triphosphate reductase (ATP) | ATP + Reduced thioredoxin -> dATP + Water + Oxidized thioredoxin | cytosol | 1.17.4.2 | 411466.7.peg.509 | -
RNTR2: ribonucleoside-triphosphate reductase (GTP) | GTP + Reduced thioredoxin -> dGTP + Water + Oxidized thioredoxin | cytosol | 1.17.4.2 | 411466.7.peg.509 | -
TMDS: Thymidylate Synthase | dUMP + 5,10-Methylenetetrahydrofolate -> 7,8-Dihydrofolate + dTMP | cytosol | 2.1.1.45 | 411466.7.13_20.peg | -
DTMPK: DTMP Kinase | ATP + dTMP -> ADP + dTDP | cytosol | 2.7.4.12, 2.7.4.13, 2.7.4.9 | 411466.7.peg.877 | -
ADK10: adenylate kinase (dTTP) | AMP + dTTP <-> ADP + dTDP | cytosol | - | 411466.7.290_17.peg | -
NDPK4: Nucleoside-Diphosphate Kinase (ATP:dTDP) | ATP + dTDP <-> ADP + dTTP | cytosol | 2.7.4.6 | 411466.7.peg.1338 | -
UMPK: UMP Kinase | ATP + UMP <-> ADP + UDP | cytosol | 2.7.4.14, 2.7.4.22, 2.7.4.4 | 411466.7.peg.1532 | -
CYTDK3: ITPcytidine 5-phosphotransferase | Cytidine + ITP(3-) -> CMP + proton + IDP(3-) | cytosol | 2.7.4.14 | 411466.7.peg.1196 | -
NDPK9: Nucleoside-Diphosphate Kinase (ATP:IDP) | ATP + IDP(3-) <-> ADP + ITP(3-) | cytosol | 2.7.4.6 | 411466.7.peg.1338 | -